Pathway: Starch and sucrose metabolism - Nitrosopumilus sp. K4
KEGG pathway nip00500
Organism: Nitrosopumilus sp. K4 (Prokaryotes > Archaea > Nitrososphaerota > Nitrosopumilus)
The steps and any description are KEGG's general ones. This genome's genes are matched to them by orthology.
Class: Metabolism > Carbohydrate metabolism

[Reactions]
* D-Glucose 1-phosphate <=> D-Glucose 6-phosphate (R08639, EC 5.4.2.2). Catalysed by phosphomannomutase / phosphoglucomutase: glmM (NsoK4_07800).
* D-Glucose 1-phosphate => CDP-glucose. CTP + D-Glucose 1-phosphate <=> Diphosphate + CDP-glucose (R00956, EC 2.7.7.33). Catalysed by glucose-1-phosphate cytidylyltransferase: rfbF (NsoK4_00385).
* D-Glucose 6-phosphate <=> D-Fructose 6-phosphate (R00771, EC 5.3.1.9). Catalysed by glucose/mannose-6-phosphate isomerase: NsoK4_00380.
* D-Fructose => D-Fructose 6-phosphate. ATP + D-Fructose <=> ADP + D-Fructose 6-phosphate (R00760, EC 2.7.1.4). Catalysed by fructokinase: NsoK4_08415.
